(R)-pantothenate biosynthesis in Sphingomonas ginkgonis

Class: Cofactor biosynthesis. Proteins placed by automatic annotation (unreviewed entries).

Sub-pathway: (R)-pantoate from 3-methyl-2-oxobutanoate
Step 1 of 2: 3-methyl-2-oxobutanoate hydroxymethyltransferase (EC 2.1.2.11). Genes: panB (HMF7854_05430, A0A3R9WN47)
  (6R)-5,10-methylene-5,6,7,8-tetrahydrofolate + 3-methyl-2-oxobutanoate + H2O = 2-dehydropantoate + (6S)-5,6,7,8-tetrahydrofolate [RHEA:11824]
Step 2 of 2: 2-dehydropantoate 2-reductase (EC 1.1.1.169). Genes: HMF7854_03820 (A0A3R9WMN9)
  (R)-pantoate + NADP(+) = 2-dehydropantoate + NADPH + H(+) [RHEA:16233]

Sub-pathway: (R)-pantothenate from (R)-pantoate and beta-alanine
Step 1 of 1: pantoate--beta-alanine ligase (AMP-forming) (EC 6.3.2.1). Genes: panC (HMF7854_00110, A0A3S0EJX3)
  (R)-pantoate + beta-alanine + ATP = (R)-pantothenate + AMP + diphosphate + H(+) [RHEA:10912]
